AGORA2 Schlesneria paludicola DSM 18645: Transport, periplasmatic (part 1 of 2)
Organism: Schlesneria paludicola DSM 18645
247 reactions.

- (S)-propane-1,2-diol [extracellular space] ⇌ (S)-propane-1,2-diol [periplasm]. (S)-propane-1,2-diol diffusion extracellular to periplasm, no gene assigned.
- (S)-propane-1,2-diol [periplasm] ⇌ (S)-propane-1,2-diol [cytosol]. S-Propane-1,2-diol facilitated transport, periplasmatic, no gene assigned.
- 2-Demethylmenaquinone 8 [extracellular space] ⇌ 2-Demethylmenaquinone 8 [periplasm]. 2-Demethylmenaquinone 8 diffusion extracellular to periplasm, no gene assigned.
- 2-Demethylmenaquinone 8 [periplasm] + ATP [cytosol] + H2O [cytosol] → 2-Demethylmenaquinone 8 [cytosol] + ADP [cytosol] + H+ [cytosol] + phosphate [cytosol]. 2-Demethylmenaquinone 8 uptake via ABC transporter, periplasmatic, no gene assigned.
- L-dopa [extracellular space] ⇌ L-dopa [periplasm]. L-dopa diffusion extracellular to periplasm, no gene assigned.
- L-dopa [periplasm] + H+ [periplasm] → L-dopa [cytosol] + H+ [cytosol]. L-Dopa transport in via proton symport, periplasmatic, no gene assigned.
- 3-methyl-2-oxopentanoate [extracellular space] ⇌ 3-methyl-2-oxopentanoate [periplasm]. 3-methyl-2-oxopentanoate diffusion extracellular to periplasm, no gene assigned.
- 3-methyl-2-oxopentanoate [periplasm] + H+ [periplasm] ⇌ 3-methyl-2-oxopentanoate [cytosol] + H+ [cytosol]. 3-Methyl-2-oxopentanoate transport via proton symport reversible, periplasmatic, no gene assigned.
- 5-hydroxy-L-tryptophan [extracellular space] ⇌ 5-hydroxy-L-tryptophan [periplasm]. 5-hydroxy-L-tryptophan diffusion extracellular to periplasm, no gene assigned.
- 5-hydroxy-L-tryptophan [periplasm] + H+ [periplasm] → 5-hydroxy-L-tryptophan [cytosol] + H+ [cytosol]. L-Dopa transport in via proton symport, periplasmatic, no gene assigned.
- 7-Aminoclonazepam [extracellular space] ⇌ 7-Aminoclonazepam [periplasm]. 7-Aminoclonazepam diffusion extracellular to periplasm, no gene assigned.
- 7-Aminoclonazepam [periplasm] ⇌ 7-Aminoclonazepam [cytosol]. 7-Aminoclonazepam transport, reversible, hypothetical reaction, periplasmatic, no gene assigned.
- N-acetyl-D-glucosamine [extracellular space] ⇌ N-acetyl-D-glucosamine [periplasm]. N-acetyl-D-glucosamine diffusion extracellular to periplasm, no gene assigned.
- N-acetyl-D-glucosamine [periplasm] + H+ [periplasm] → N-acetyl-D-glucosamine [cytosol] + H+ [cytosol]. N-acetylglucosamine transport via proton symport irreversible, periplasmatic, no gene assigned.
- N-acetyl-D-glucosamine [periplasm] + Phosphoenolpyruvate [cytosol] → N-acetyl-D-glucosamine 6-phosphate(2-) [cytosol] + Pyruvate [cytosol]. N-Acetyl-D-glucosamine transport via PEP:Pyr PTS, periplasmatic, no gene assigned.
- Adenosylcobalamin [extracellular space] ⇌ Adenosylcobalamin [periplasm]. Adenosylcobalamin diffusion extracellular to periplasm, no gene assigned.
- Adenosylcobalamin [periplasm] + ATP [cytosol] + H2O [cytosol] → Adenosylcobalamin [cytosol] + ADP [cytosol] + H+ [cytosol] + phosphate [cytosol]. Adenosylcobalamin transport via ABC system, periplasmatic, no gene assigned.
- L-alanyl-L-aspartate [extracellular space] ⇌ L-alanyl-L-aspartate [periplasm]. L-alanyl-L-aspartate diffusion extracellular to periplasm, no gene assigned.
- L-alanyl-L-aspartate [periplasm] + ATP [cytosol] + H2O [cytosol] → ADP [cytosol] + L-alanyl-L-aspartate [cytosol] + H+ [cytosol] + phosphate [cytosol]. L-alanyl-L-aspartate transport via ABC system, periplasmatic, no gene assigned.
- L-alanyl-L-glutamine [extracellular space] ⇌ L-alanyl-L-glutamine [periplasm]. L-alanyl-L-glutamine diffusion extracellular to periplasm, no gene assigned.
- L-alanyl-L-glutamine [periplasm] + ATP [cytosol] + H2O [cytosol] → ADP [cytosol] + L-alanyl-L-glutamine [cytosol] + H+ [cytosol] + phosphate [cytosol]. L-alanyl-L-glutamine transport via ABC system, periplasmatic, no gene assigned.
- L-alanyl-L-glutamate [extracellular space] ⇌ L-alanyl-L-glutamate [periplasm]. L-alanyl-L-glutamate diffusion extracellular to periplasm, no gene assigned.
- L-alanyl-L-glutamate [periplasm] + ATP [cytosol] + H2O [cytosol] → ADP [cytosol] + L-alanyl-L-glutamate [cytosol] + H+ [cytosol] + phosphate [cytosol]. L-alanyl-L-glutamate transport via ABC system, periplasmatic, no gene assigned.
- L-alanylglycine [extracellular space] ⇌ L-alanylglycine [periplasm]. L-alanylglycine diffusion extracellular to periplasm, no gene assigned.
- L-alanylglycine [periplasm] + ATP [cytosol] + H2O [cytosol] → ADP [cytosol] + L-alanylglycine [cytosol] + H+ [cytosol] + phosphate [cytosol]. L-alanylglycine transport via ABC system, periplasmatic, no gene assigned.
- L-alanyl-L-histidine [extracellular space] ⇌ L-alanyl-L-histidine [periplasm]. L-alanyl-L-histidine diffusion extracellular to periplasm, no gene assigned.
- L-alanyl-L-histidine [periplasm] + ATP [cytosol] + H2O [cytosol] → ADP [cytosol] + L-alanyl-L-histidine [cytosol] + H+ [cytosol] + phosphate [cytosol]. L-alanyl-L-histidine transport via ABC system, periplasmatic, no gene assigned.
- L-alanyl-L-leucine [extracellular space] ⇌ L-alanyl-L-leucine [periplasm]. L-alanyl-L-leucine diffusion extracellular to periplasm, no gene assigned.
- L-alanyl-L-leucine [periplasm] + ATP [cytosol] + H2O [cytosol] → ADP [cytosol] + L-alanyl-L-leucine [cytosol] + H+ [cytosol] + phosphate [cytosol]. L-alanyl-L-leucine transport via ABC system, periplasmatic, no gene assigned.
- L-alanyl-L-threonine [extracellular space] ⇌ L-alanyl-L-threonine [periplasm]. L-alanyl-L-threonine diffusion extracellular to periplasm, no gene assigned.
- L-alanyl-L-threonine [periplasm] + ATP [cytosol] + H2O [cytosol] → ADP [cytosol] + L-alanyl-L-threonine [cytosol] + H+ [cytosol] + phosphate [cytosol]. L-alanyl-L-threonine transport via ABC system, periplasmatic, no gene assigned.
- D-alanine [extracellular space] ⇌ D-alanine [periplasm]. D-alanine diffusion extracellular to periplasm, no gene assigned.
- D-alanine [periplasm] + H+ [periplasm] ⇌ D-alanine [cytosol] + H+ [cytosol]. D-Alanine Transport via Proton Symport, periplasmatic, no gene assigned.
- 7-Amino Nitrozepam [extracellular space] ⇌ 7-Amino Nitrozepam [periplasm]. 7-Amino Nitrozepam diffusion extracellular to periplasm, no gene assigned.
- 7-Amino Nitrozepam [periplasm] ⇌ 7-Amino Nitrozepam [cytosol]. 7-Amino Nitrozepam transport, reversible, hypothetical reaction, periplasmatic, no gene assigned.
- D-Arabinose [extracellular space] ⇌ D-Arabinose [periplasm]. D-Arabinose diffusion extracellular to periplasm, no gene assigned.
- D-Arabinose [periplasm] + H+ [periplasm] ⇌ D-Arabinose [cytosol] + H+ [cytosol]. D-Arabinose transport via proton symport, periplasmatic, no gene assigned.
- Arbutin [extracellular space] ⇌ Arbutin [periplasm]. Arbutin diffusion extracellular to periplasm, no gene assigned.
- Arbutin [periplasm] + Phosphoenolpyruvate [cytosol] → Arbutin 6-phosphate [cytosol] + Pyruvate [cytosol]. arbutin transport via PEP:Pyr PTS, periplasmatic, no gene assigned.
- arsenite [extracellular space] ⇌ arsenite [periplasm]. arsenite diffusion extracellular to periplasm, no gene assigned.
- arsenite [periplasm] ⇌ arsenite [cytosol]. arsenite transport via diffusion, periplasmatic, no gene assigned.
- arsenate [extracellular space] ⇌ arsenate [periplasm]. arsenate diffusion extracellular to periplasm, no gene assigned.
- arsenate [periplasm] ⇌ arsenate [cytosol]. Arsenate transport via permease, periplasmatic, no gene assigned.
- (R)-3-hydroxybutyrate [extracellular space] ⇌ (R)-3-hydroxybutyrate [periplasm]. (R)-3-hydroxybutyrate diffusion extracellular to periplasm, no gene assigned.
- (R)-3-hydroxybutyrate [periplasm] ⇌ (R)-3-hydroxybutyrate [cytosol]. Transport of (R)-3-hydroxybutanoate [extraorganism-cytosol](passive), periplasmatic, no gene assigned.
- Butyrate [extracellular space] ⇌ Butyrate [periplasm]. butyrate diffusion extracellular to periplasm, no gene assigned.
- Butyrate [periplasm] + H+ [periplasm] → Butyrate [cytosol] + H+ [cytosol]. Butyrate transport via proton symport, periplasmatic, no gene assigned.
- Benzamide [periplasm] + H+ [periplasm] ⇌ Benzamide [cytosol] + H+ [cytosol]. Benzamide transport via proton symport, periplasm, no gene assigned.
- benzoate [cytosol] → benzoate [periplasm]. beta-glucuronidase reaction product export Benzoate, periplasmatic, no gene assigned.
- benzoate [extracellular space] ⇌ benzoate [periplasm]. benzoate diffusion extracellular to periplasm, no gene assigned.
- chenodeoxycholate [extracellular space] ⇌ chenodeoxycholate [periplasm]. chenodeoxycholate diffusion extracellular to periplasm, no gene assigned.
- calcium(2+) [extracellular space] ⇌ calcium(2+) [periplasm]. calcium(2+) diffusion extracellular to periplasm (EC 3.6.3.8), no gene assigned.
- calcium(2+) [periplasm] + H+ [cytosol] → calcium(2+) [cytosol] + H+ [periplasm]. Calcium transport via proton antiport, irreversible, periplasmatic, no gene assigned.
- Cob(I)alamin [extracellular space] ⇌ Cob(I)alamin [periplasm]. Cob(I)alamin diffusion extracellular to periplasm, no gene assigned.
- ATP [cytosol] + Cob(I)alamin [periplasm] + H2O [cytosol] → ADP [cytosol] + Cob(I)alamin [cytosol] + H+ [cytosol] + phosphate [cytosol]. Cob(1)alamin transport via ABC system, periplasmatic (EC 3.6.3.33), no gene assigned.
- Cob(II)alamin [extracellular space] ⇌ Cob(II)alamin [periplasm]. Cob(II)alamin diffusion extracellular to periplasm, no gene assigned.
- ATP [cytosol] + Cob(II)alamin [periplasm] + H2O [cytosol] → ADP [cytosol] + Cob(II)alamin [cytosol] + H+ [cytosol] + phosphate [cytosol]. Cob(II)alamin transport via ABC system, periplasmatic, no gene assigned.
- ATP [cytosol] + Cadmium [cytosol] + H2O [cytosol] → ADP [cytosol] + Cadmium [periplasm] + H+ [cytosol] + phosphate [cytosol]. cadmium transport out via ABC system, periplasmatic, no gene assigned.
- Cadmium [cytosol] + H+ [periplasm] + potassium [periplasm] ⇌ Cadmium [periplasm] + H+ [cytosol] + potassium [cytosol]. cadmium transport out via antiport, reversible, periplasmatic, no gene assigned.
- Cadmium [extracellular space] ⇌ Cadmium [periplasm]. Cadmium diffusion extracellular to periplasm, no gene assigned.
- potassium [periplasm] ⇌ potassium [cytosol]. potassium transport via uniport reversible (facilitated diffusion), periplasmatic, no gene assigned.
- H+ [periplasm] + potassium [cytosol] → H+ [cytosol] + potassium [periplasm]. potassium proton antiporter irreversible, periplasmatic, no gene assigned.
- potassium [extracellular space] ⇌ potassium [periplasm]. potassium diffusion extracellular to periplasm, no gene assigned.
- H+ [periplasm] + potassium [periplasm] + Zinc [cytosol] ⇌ H+ [cytosol] + potassium [cytosol] + Zinc [periplasm]. ZN2t4, periplasmatic, no gene assigned.
- Zinc [extracellular space] ⇌ Zinc [periplasm]. Zinc diffusion extracellular to periplasm, no gene assigned.
- cellobiose [extracellular space] ⇌ cellobiose [periplasm]. cellobiose diffusion extracellular to periplasm, no gene assigned.
- ATP [cytosol] + cellobiose [periplasm] + H2O [cytosol] → ADP [cytosol] + cellobiose [cytosol] + H+ [cytosol] + phosphate [cytosol]. Cellobiose transport via ATP transporter, periplasmatic, no gene assigned.
- L-cysteinylglycine [extracellular space] ⇌ L-cysteinylglycine [periplasm]. L-cysteinylglycine diffusion extracellular to periplasm, no gene assigned.
- ATP [cytosol] + L-cysteinylglycine [periplasm] + H2O [cytosol] → ADP [cytosol] + L-cysteinylglycine [cytosol] + H+ [cytosol] + phosphate [cytosol]. L-cysteinylglycine transport via ABC system, periplasmatic, no gene assigned.
- Chloramphenicol [extracellular space] ⇌ Chloramphenicol [periplasm]. Chloramphenicol diffusion extracellular to periplasm, no gene assigned.
- Chloramphenicol [periplasm] ⇌ Chloramphenicol [cytosol]. Chloramphenicol transport, reversible, hypothetical reaction, periplasmatic, no gene assigned.
- Cholate [extracellular space] ⇌ Cholate [periplasm]. Cholate diffusion extracellular to periplasm, no gene assigned.
- Chloride [extracellular space] ⇌ Chloride [periplasm]. Chloride diffusion extracellular to periplasm, no gene assigned.
- Chloride [periplasm] ⇌ Chloride [cytosol]. Major Facilitator(MFS) TCDB:2.A.1.14.6, periplasmatic, no gene assigned.
- CO2 [extracellular space] ⇌ CO2 [periplasm]. carbon dioxide diffusion extracellular to periplasm, no gene assigned.
- CO2 [periplasm] ⇌ CO2 [cytosol]. CO2 Transporter via Diffusion, periplasmatic, no gene assigned.
- Co2+ [extracellular space] ⇌ Co2+ [periplasm]. Co2+ diffusion extracellular to periplasm, no gene assigned.
- ATP [cytosol] + Co2+ [periplasm] + H2O [cytosol] → ADP [cytosol] + Co2+ [cytosol] + H+ [cytosol] + phosphate [cytosol]. Cobalt transport via ABC system, periplasmatic, no gene assigned.
- Cu2+ [extracellular space] ⇌ Cu2+ [periplasm]. Cu2+ diffusion extracellular to periplasm, no gene assigned.
- ATP [cytosol] + Cu2+ [periplasm] + H2O [cytosol] → ADP [cytosol] + Cu2+ [cytosol] + H+ [cytosol] + phosphate [cytosol]. Copper transport via ABC system, periplasmatic, no gene assigned.
- ATP [cytosol] + Cu2+ [cytosol] + H2O [cytosol] → ADP [cytosol] + Cu2+ [periplasm] + H+ [cytosol] + phosphate [cytosol]. Copper export via ATPase, periplasmatic, no gene assigned.
- Clonazepam [extracellular space] ⇌ Clonazepam [periplasm]. Clonazepam diffusion extracellular to periplasm, no gene assigned.
- Clonazepam [periplasm] ⇌ Clonazepam [cytosol]. Clonazepam transport, reversible, hypothetical reaction, periplasmatic, no gene assigned.
- laurate [extracellular space] ⇌ laurate [periplasm]. laurate diffusion extracellular to periplasm, no gene assigned.
- laurate [periplasm] ⇌ laurate [cytosol]. Fatty acid (dodecanoate) transport via facilitated irreversible diffusion, periplasmatic, no gene assigned.
- glycochenodeoxycholate [extracellular space] ⇌ glycochenodeoxycholate [periplasm]. glycochenodeoxycholate diffusion extracellular to periplasm, no gene assigned.
- Dopamine [cytosol] + H+ [cytosol] → Dopamine [periplasm] + H+ [periplasm]. Dopamine transport out via proton symport, periplasmatic, no gene assigned.
- Dopamine [extracellular space] ⇌ Dopamine [periplasm]. Dopamine diffusion extracellular to periplasm, no gene assigned.
- 2-deoxy-D-ribose [extracellular space] ⇌ 2-deoxy-D-ribose [periplasm]. 2-deoxy-D-ribose diffusion extracellular to periplasm, no gene assigned.
- ATP [cytosol] + 2-deoxy-D-ribose [periplasm] + H2O [cytosol] → ADP [cytosol] + 2-deoxy-D-ribose [cytosol] + H+ [cytosol] + phosphate [cytosol]. Deoxyribose transport via ABC system, periplasmatic, no gene assigned.
- Fe2+ [extracellular space] ⇌ Fe2+ [periplasm]. Fe2+ diffusion extracellular to periplasm, no gene assigned.
- ATP [cytosol] + Fe2+ [periplasm] + H2O [cytosol] → ADP [cytosol] + Fe2+ [cytosol] + H+ [cytosol] + phosphate [cytosol]. iron (II) transport via ABC system, periplasmatic, no gene assigned.
- Fe3+ [extracellular space] ⇌ Fe3+ [periplasm]. Fe3+ diffusion extracellular to periplasm, no gene assigned.
- ATP [cytosol] + Fe3+ [periplasm] + H2O [cytosol] → ADP [cytosol] + Fe3+ [cytosol] + H+ [cytosol] + phosphate [cytosol]. iron (III) transport via ABC system, periplasmatic (EC 3.6.3.30), no gene assigned.
- D-Fructose [extracellular space] ⇌ D-Fructose [periplasm]. D-Fructose diffusion extracellular to periplasm, no gene assigned.
- D-Fructose [periplasm] + Phosphoenolpyruvate [cytosol] → D-Fructose 1-phosphate [cytosol] + Pyruvate [cytosol]. D-fructose transport via PEP:Pyr PTS, periplasmatic, no gene assigned.
- L-fucose [extracellular space] ⇌ L-fucose [periplasm]. L-fucose diffusion extracellular to periplasm, no gene assigned.
- 2 L-fucose [periplasm] + H+ [periplasm] ⇌ 2 L-fucose [cytosol] + H+ [cytosol]. L-fucose transport via proton symport (2 per proton), periplasmatic, no gene assigned.
- D-Galactarate [extracellular space] ⇌ D-Galactarate [periplasm]. D-Galactarate diffusion extracellular to periplasm, no gene assigned.
- D-Galactarate [periplasm] + H+ [periplasm] ⇌ D-Galactarate [cytosol] + H+ [cytosol]. galactarate transport in via proton symport, periplasmatic, no gene assigned.
- galactitol [extracellular space] ⇌ galactitol [periplasm]. galactitol diffusion extracellular to periplasm, no gene assigned.
- galactitol [periplasm] + Phosphoenolpyruvate [cytosol] → Galactitol 1-phosphate [cytosol] + Pyruvate [cytosol]. Galactitol transport via PEP:Pyr PTS, periplasmatic, no gene assigned.
- D-Galacturonate [cytosol] + H+ [cytosol] ⇌ D-Galacturonate [periplasm] + H+ [periplasm]. galacturonate transport in via proton symport, periplasmatic, no gene assigned.
- D-Galacturonate [extracellular space] ⇌ D-Galacturonate [periplasm]. D-Galacturonate diffusion extracellular to periplasm, no gene assigned.
- D-Glucosamine [extracellular space] ⇌ D-Glucosamine [periplasm]. D-Glucosamine diffusion extracellular to periplasm, no gene assigned.
- D-Glucosamine [periplasm] + Phosphoenolpyruvate [cytosol] → D-Glucosamine 6-phosphate [cytosol] + Pyruvate [cytosol]. D-glucosamine transport via PEP:Pyr PTS, periplasmatic, no gene assigned.
- glycolaldehyde [extracellular space] ⇌ glycolaldehyde [periplasm]. glycolaldehyde diffusion extracellular to periplasm, no gene assigned.
- glycolaldehyde [periplasm] ⇌ glycolaldehyde [cytosol]. Glycoaldehydye reversible transport, periplasmatic, no gene assigned.
- glycocholate [extracellular space] ⇌ glycocholate [periplasm]. Glycocholate diffusion extracellular to periplasm, no gene assigned.
- D-glucarate(2-) [extracellular space] ⇌ D-glucarate(2-) [periplasm]. D-glucarate(2-) diffusion extracellular to periplasm, no gene assigned.
- D-glucarate(2-) [periplasm] + H+ [periplasm] ⇌ D-glucarate(2-) [cytosol] + H+ [cytosol]. glucarate transport in via proton symport, periplasmatic, no gene assigned.
- D-glucuronate [extracellular space] ⇌ D-glucuronate [periplasm]. D-glucuronate diffusion extracellular to periplasm, no gene assigned.
- D-glucuronate [periplasm] + H+ [periplasm] ⇌ D-glucuronate [cytosol] + H+ [cytosol]. glucuronate transport in via proton symport, periplasmatic, no gene assigned.
- D-glucose [extracellular space] ⇌ D-glucose [periplasm]. D-glucose diffusion extracellular to periplasm, no gene assigned.
- ATP [cytosol] + D-glucose [periplasm] + H2O [cytosol] → ADP [cytosol] + D-glucose [cytosol] + H+ [cytosol] + phosphate [cytosol]. D-glucose transport via ABC system, periplasmatic (EC 3.6.3.17), no gene assigned.
- D-glucose [periplasm] + Phosphoenolpyruvate [cytosol] → D-Glucose 6-phosphate [cytosol] + Pyruvate [cytosol]. D-glucose transport via PEP:Pyr PTS, periplasmatic, no gene assigned.
- L-glutamate [extracellular space] ⇌ L-glutamate [periplasm]. L-glutamate diffusion extracellular to periplasm, no gene assigned.
- L-glutamate [periplasm] + H+ [periplasm] ⇌ L-glutamate [cytosol] + H+ [cytosol]. L-glutamate transport via proton symport, reversible, periplasmatic, no gene assigned.
- L-glutamate [periplasm] + Sodium [periplasm] → L-glutamate [cytosol] + Sodium [cytosol]. Major Facilitator (Mfs) Tcdb:2.A.18.6.3, periplasmatic, no gene assigned.
- Glycyl-L-asparagine [extracellular space] ⇌ Glycyl-L-asparagine [periplasm]. Glycyl-L-asparagine diffusion extracellular to periplasm, no gene assigned.
- ATP [cytosol] + Glycyl-L-asparagine [periplasm] + H2O [cytosol] → ADP [cytosol] + Glycyl-L-asparagine [cytosol] + H+ [cytosol] + phosphate [cytosol]. Glycyl-L-asparagine transport via ABC system, periplasmatic, no gene assigned.